Pathway: beta-Alanine metabolism - Shewanella aegiceratis
KEGG pathway saeg00410
Organism: Shewanella aegiceratis (Prokaryotes > Bacteria > other Gammaproteobacteria > Shewanella)
Derived from the reference map by orthology, which does not show that the pathway is active here.
Class: Metabolism > Metabolism of other amino acids

## Reactions
Propenoyl-CoA <=> 3-Hydroxypropionyl-CoA. 3-Hydroxypropionyl-CoA <=> Propenoyl-CoA + H2O (R03045, EC 4.2.1.17). Catalysed by 3-hydroxyacyl-CoA dehydrogenase / enoyl-CoA hydratase / 3-hydroxybutyryl-CoA epimerase: fadJ (K0H80_12380); 3-hydroxyacyl-CoA dehydrogenase / enoyl-CoA hydratase / 3-hydroxybutyryl-CoA epimerase / enoyl-CoA isomerase: fadB (K0H80_00090).
3-Oxopropanoate => Acetyl-CoA. 3-Oxopropanoate + CoA + NAD+ <=> Acetyl-CoA + CO2 + NADH + H+ (R00705, EC 1.2.1.18, 1.2.1.27). Catalysed by malonate-semialdehyde dehydrogenase (acetylating) / methylmalonate-semialdehyde dehydrogenase: K0H80_04875, K0H80_08490.
3-Oxopropanoate => Acetyl-CoA. 3-Oxopropanoate + CoA + NADP+ <=> Acetyl-CoA + CO2 + NADPH + H+ (R00706, EC 1.2.1.18). Catalysed by malonate-semialdehyde dehydrogenase (acetylating) / methylmalonate-semialdehyde dehydrogenase: K0H80_04875, K0H80_08490.
3-Oxopropanoate <=> beta-Alanine. L-Alanine + 3-Oxopropanoate <=> Pyruvate + beta-Alanine (R00907, EC 2.6.1.18). Catalysed by beta-alanine--pyruvate transaminase: K0H80_04880.
beta-Alanine <=> 3-Oxopropanoate. beta-Alanine + 2-Oxoglutarate <=> 3-Oxopropanoate + L-Glutamate (R00908, EC 2.6.1.19). Catalysed by 4-aminobutyrate aminotransferase / (S)-3-amino-2-methylpropionate transaminase / 5-aminovalerate transaminase: gabT (K0H80_16240).
beta-Alanine => Pantothenate. ATP + (R)-Pantoate + beta-Alanine <=> AMP + Diphosphate + Pantothenate (R02473, EC 6.3.2.1). Catalysed by pantoate--beta-alanine ligase: panC (K0H80_16065).
